Organism: Saccharomonospora cyanea NA-134. Proteins placed by automatic annotation (unreviewed entries).

Sub-pathway: L-serine from 3-phospho-D-glycerate
Step 1 of 3: phosphoglycerate dehydrogenase (EC 1.1.1.95); 2-oxoglutarate reductase (EC 1.1.1.399). Genes: SaccyDRAFT_1040 (H5XNC5)
  (2R)-3-phosphoglycerate + NAD(+) = 3-phosphooxypyruvate + NADH + H(+) [RHEA:12641]
  (R)-2-hydroxyglutarate + NAD(+) = 2-oxoglutarate + NADH + H(+) [RHEA:49612]
Step 2 of 3: phosphoserine transaminase (EC 2.6.1.52). Genes: serC (SaccyDRAFT_4480, H5XP41)
  O-phospho-L-serine + 2-oxoglutarate = 3-phosphooxypyruvate + L-glutamate [RHEA:14329]
  4-(phosphooxy)-L-threonine + 2-oxoglutarate = (R)-3-hydroxy-2-oxo-4-phosphooxybutanoate + L-glutamate [RHEA:16573]
Step 3 of 3: phosphoserine phosphatase (EC 3.1.3.3). Genes: SaccyDRAFT_3919 (H5XHN4)
  O-phospho-L-serine + H2O = L-serine + phosphate [RHEA:21208]
  O-phospho-D-serine + H2O = D-serine + phosphate [RHEA:24873]

Pathway: L-serine biosynthesis (amino-acid biosynthesis) in Saccharomonospora cyanea NA-134.
